Phylloquinone biosynthesis in Calothrix parasitica NIES-267

Class: Cofactor biosynthesis. Proteins placed by automatic annotation (unreviewed entries).

Member: o-succinylbenzoate synthase (EC 4.2.1.113). Genes: menC (NIES267_59200, A0A1Z4LYW8)
  (1R,6R)-6-hydroxy-2-succinyl-cyclohexa-2,4-diene-1-carboxylate = 2-succinylbenzoate + H2O [RHEA:10196]
Member: 2-succinyl-5-enolpyruvyl-6-hydroxy-3-cyclohexene-1-carboxylic-acid synthase (EC 2.2.1.9). Genes: menD (NIES267_45060, A0A1Z4LV86)
  isochorismate + 2-oxoglutarate + H(+) = 5-enolpyruvoyl-6-hydroxy-2-succinyl-cyclohex-3-ene-1-carboxylate + CO2 [RHEA:25593]
Member: 2-succinyl-6-hydroxy-2,4-cyclohexadiene-1-carboxylate synthase (EC 4.2.99.20). Genes: menH (NIES267_60870, A0A1Z4LZE1)
  5-enolpyruvoyl-6-hydroxy-2-succinyl-cyclohex-3-ene-1-carboxylate = (1R,6R)-6-hydroxy-2-succinyl-cyclohexa-2,4-diene-1-carboxylate + pyruvate [RHEA:25597]
Member: 1,4-dihydroxy-2-naphthoyl-CoA hydrolase (EC 3.1.2.28). Genes: NIES267_59180 (A0A1Z4LZ19)
  1,4-dihydroxy-2-naphthoyl-CoA + H2O = 1,4-dihydroxy-2-naphthoate + CoA + H(+) [RHEA:26309]
Member: 1,4-dihydroxy-2-naphthoyl-CoA synthase (EC 4.1.3.36). Genes: menB (NIES267_45030, A0A1Z4LUS6)
  2-succinylbenzoyl-CoA + H(+) = 1,4-dihydroxy-2-naphthoyl-CoA + H2O [RHEA:26562]
Member: demethylphylloquinol methyltransferase (EC 2.1.1.329). Genes: menG (NIES267_68750, A0A1Z4M1H6)
  demethylphylloquinol + S-adenosyl-L-methionine = phylloquinol + S-adenosyl-L-homocysteine + H(+) [RHEA:40551]
Member: 2-carboxy-1,4-naphthoquinone phytyltransferase (EC 2.5.1.130). Genes: menA (NIES267_59210, A0A1Z4LYX3)
  2-carboxy-1,4-naphthoquinone + phytyl diphosphate + H(+) = demethylphylloquinone + CO2 + diphosphate [RHEA:47740]
